Organism: Bradyrhizobium jicamae. Proteins placed by automatic annotation (unreviewed entries).

Sub-pathway: L-valine from pyruvate
Step 1 of 4: acetolactate synthase (EC 2.2.1.6). Genes: CQ12_33705 (A0A0R3KYI0), CQ12_33715 (A0A0R3L161)
  2 pyruvate + H(+) = (2S)-2-acetolactate + CO2 [RHEA:25249]
Step 2 of 4: ketol-acid reductoisomerase (NADP(+)) (EC 1.1.1.86); ketol-acid reductoisomerase [NAD(P)(+)] (EC 1.1.1.383). Genes: ilvC (CQ12_33685, A0A0R3KYN7)
  (2R)-2,3-dihydroxy-3-methylbutanoate + NADP(+) = (2S)-2-acetolactate + NADPH + H(+) [RHEA:22068]
  (2R,3R)-2,3-dihydroxy-3-methylpentanoate + NADP(+) = (S)-2-ethyl-2-hydroxy-3-oxobutanoate + NADPH + H(+) [RHEA:13493]
Step 3 of 4: dihydroxy-acid dehydratase (EC 4.2.1.9). Genes: ilvD (CQ12_08755, A0A0R3KLC9)
  (2R)-2,3-dihydroxy-3-methylbutanoate = 3-methyl-2-oxobutanoate + H2O [RHEA:24809]
  (2R,3R)-2,3-dihydroxy-3-methylpentanoate = (S)-3-methyl-2-oxopentanoate + H2O [RHEA:27694]
Step 3 of 4: dihydroxy-acid dehydratase (EC 4.2.1.9). Genes: ilvD (CQ12_22015, A0A0R3LTW8)
  (2R,3R)-2,3-dihydroxy-3-methylpentanoate = (S)-3-methyl-2-oxopentanoate + H2O [RHEA:27694]
  (2R)-2,3-dihydroxy-3-methylbutanoate = 3-methyl-2-oxobutanoate + H2O [RHEA:24809]
Step 4 of 4: branched-chain-amino-acid transaminase (EC 2.6.1.42). Genes: CQ12_20410 (A0A0R3LKW0)
  L-leucine + 2-oxoglutarate = 4-methyl-2-oxopentanoate + L-glutamate [RHEA:18321]
  L-isoleucine + 2-oxoglutarate = (S)-3-methyl-2-oxopentanoate + L-glutamate [RHEA:24801]
  L-valine + 2-oxoglutarate = 3-methyl-2-oxobutanoate + L-glutamate [RHEA:24813]
Step 4 of 4: branched-chain-amino-acid transaminase (EC 2.6.1.42). Genes: ilvE (CQ12_20405, A0A0R3LKY8)
  L-valine + 2-oxoglutarate = 3-methyl-2-oxobutanoate + L-glutamate [RHEA:24813]
  L-leucine + 2-oxoglutarate = 4-methyl-2-oxopentanoate + L-glutamate [RHEA:18321]
  L-isoleucine + 2-oxoglutarate = (S)-3-methyl-2-oxopentanoate + L-glutamate [RHEA:24801]

Pathway: L-valine biosynthesis (amino-acid biosynthesis) in Bradyrhizobium jicamae.
